Organism: Faecalibacillus intestinalis. Proteins placed by automatic annotation (unreviewed entries).

Sub-pathway: dimethylallyl diphosphate from (2E)-4-hydroxy-3-methylbutenyl diphosphate
Step 1 of 1: 4-hydroxy-3-methylbut-2-enyl diphosphate reductase (EC 1.17.7.4). Genes: ispH (C7U54_01345, A0A2T3G7A9)
  isopentenyl diphosphate + 2 oxidized [2Fe-2S]-[ferredoxin] + H2O = (2E)-4-hydroxy-3-methylbut-2-enyl diphosphate + 2 reduced [2Fe-2S]-[ferredoxin] + 2 H(+) [RHEA:24488]
  dimethylallyl diphosphate + 2 oxidized [2Fe-2S]-[ferredoxin] + H2O = (2E)-4-hydroxy-3-methylbut-2-enyl diphosphate + 2 reduced [2Fe-2S]-[ferredoxin] + 2 H(+) [RHEA:24825]

Pathway: dimethylallyl diphosphate biosynthesis (isoprenoid biosynthesis) in Faecalibacillus intestinalis.
